A KEGG organism pathway
Organism: Symphalangus syndactylus (siamang) (Eukaryotes > Animals > Mammals > Primates)
The steps and any description are KEGG's general ones. This genome's genes are matched to them by orthology.

## Reaction sequence 1
1) GTP => Formamidopyrimidine nucleoside triphosphate. GTP + H2O <=> Formamidopyrimidine nucleoside triphosphate (R00428, EC 3.5.4.16). Catalysed by GTP cyclohydrolase IA: GCH1 (129487864).
2) Formamidopyrimidine nucleoside triphosphate => 2,5-Diaminopyrimidine nucleoside triphosphate. Formamidopyrimidine nucleoside triphosphate + H2O <=> 2,5-Diaminopyrimidine nucleoside triphosphate + Formate (R05046, EC 3.5.4.16). Catalysed by GTP cyclohydrolase IA: GCH1.
3) 2,5-Diaminopyrimidine nucleoside triphosphate <=> 2,5-Diamino-6-(5'-triphosphoryl-3',4'-trihydroxy-2'-oxopentyl)-amino-4-oxopyrimidine (R05048, EC 3.5.4.16). Catalysed by GTP cyclohydrolase IA: GCH1.
4) 2,5-Diamino-6-(5'-triphosphoryl-3',4'-trihydroxy-2'-oxopentyl)-amino-4-oxopyrimidine => 7,8-Dihydroneopterin 3'-triphosphate. 7,8-Dihydroneopterin 3'-triphosphate + H2O <=> 2,5-Diamino-6-(5'-triphosphoryl-3',4'-trihydroxy-2'-oxopentyl)-amino-4-oxopyrimidine (R04639, EC 3.5.4.16). Catalysed by GTP cyclohydrolase IA: GCH1.
5) 7,8-Dihydroneopterin 3'-triphosphate => 6-Pyruvoyltetrahydropterin. 7,8-Dihydroneopterin 3'-triphosphate <=> 6-Pyruvoyltetrahydropterin + Triphosphate (R04286, EC 4.2.3.12). Catalysed by 6-pyruvoyltetrahydropterin/6-carboxytetrahydropterin synthase: PTS (129479663).
6) 6-Pyruvoyltetrahydropterin => Tetrahydrobiopterin. Tetrahydrobiopterin + 2 NADP+ <=> 6-Pyruvoyltetrahydropterin + 2 NADPH + 2 H+ (R08208, EC 1.1.1.153). Catalysed by sepiapterin reductase: SPR (129462635).

## Reaction sequence 2
1) GTP => (8S)-3',8-Cyclo-7,8-dihydroguanosine 5'-triphosphate. GTP + S-Adenosyl-L-methionine + Reduced acceptor <=> (8S)-3',8-Cyclo-7,8-dihydroguanosine 5'-triphosphate + 5'-Deoxyadenosine + L-Methionine + Acceptor (R09394, EC 4.1.99.22). Catalysed by GTP 3',8-cyclase / cyclic pyranopterin monophosphate synthase: MOCS1 (129473074), 129493509.
2) (8S)-3',8-Cyclo-7,8-dihydroguanosine 5'-triphosphate => Precursor Z. (8S)-3',8-Cyclo-7,8-dihydroguanosine 5'-triphosphate + H2O <=> Precursor Z + Diphosphate (R11372, EC 4.6.1.17). Catalysed by GTP 3',8-cyclase / cyclic pyranopterin monophosphate synthase: MOCS1, 129493509.
3) Precursor Z => Molybdopterin. Precursor Z + 2 Thiocarboxy-[sulfur-carrier protein] <=> Molybdopterin + 2 Sulfur-carrier protein (R09395, EC 2.8.1.12). Catalysed by molybdopterin synthase catalytic subunit: MOCS2 (129467587).
4) Molybdopterin => Adenylated molybdopterin. ATP + Molybdopterin <=> Diphosphate + Adenylated molybdopterin (R09726, EC 2.7.7.75). Catalysed by gephyrin: GPHN (129488843).
5) Adenylated molybdopterin => Molybdoenzyme molybdenum cofactor. Adenylated molybdopterin + Molybdate <=> Molybdoenzyme molybdenum cofactor + AMP + H2O (R09735, EC 2.10.1.1). Catalysed by gephyrin: GPHN.

## Reaction sequence 3 (genes listed for only part of it)
1) GTP => Formamidopyrimidine nucleoside triphosphate. Reaction R00428 (GCH1), as in step 1 of reaction sequence 1.
2) Formamidopyrimidine nucleoside triphosphate => 2,5-Diaminopyrimidine nucleoside triphosphate. Reaction R05046 (GCH1), as in step 2 of reaction sequence 1.
3) 2,5-Diaminopyrimidine nucleoside triphosphate => 2,5-Diamino-6-(5'-triphosphoryl-3',4'-trihydroxy-2'-oxopentyl)-amino-4-oxopyrimidine. Reaction R05048 (GCH1), as in step 3 of reaction sequence 1.
4) 2,5-Diamino-6-(5'-triphosphoryl-3',4'-trihydroxy-2'-oxopentyl)-amino-4-oxopyrimidine => 7,8-Dihydroneopterin 3'-triphosphate. Reaction R04639 (GCH1), as in step 4 of reaction sequence 1.
5) 7,8-Dihydroneopterin 3'-triphosphate => Dihydroneopterin phosphate. Reaction R04638. No gene is listed for this step.
6) Dihydroneopterin phosphate => 7,8-Dihydroneopterin. Reaction R04621. No gene is listed for this step.
  Alternative to steps 5-6: 7,8-Dihydroneopterin 3'-triphosphate => 7,8-Dihydroneopterin. 7,8-Dihydroneopterin 3'-triphosphate + 3 H2O <=> 7,8-Dihydroneopterin + 3 Orthophosphate (R04620, EC 3.1.3.1). Catalysed by alkaline phosphatase: ALPL (129472619), 129488580, ALPI (129488581), 129488826.
7) 7,8-Dihydroneopterin => 6-(Hydroxymethyl)-7,8-dihydropterin. Reaction R03504. No gene is listed for this step.
8) 6-(Hydroxymethyl)-7,8-dihydropterin => 6-Hydroxymethyl-7,8-dihydropterin diphosphate. Reaction R03503. No gene is listed for this step.
9) From the product of step 7: 6-(Hydroxymethyl)-7,8-dihydropterin => Dihydropteroate. Reaction R03066. No gene is listed for this step.
10) From the product of step 8: 6-Hydroxymethyl-7,8-dihydropterin diphosphate => Dihydropteroate. Reaction R03067. No gene is listed for this step.
11) Dihydropteroate => Dihydrofolate. ATP + Dihydropteroate + L-Glutamate <=> ADP + Orthophosphate + Dihydrofolate (R02237, EC 6.3.2.17). Catalysed by folylpolyglutamate synthase: FPGS (129478853).
12) Dihydrofolate <=> Tetrahydrofolate. Tetrahydrofolate + NAD+ <=> Dihydrofolate + NADH + H+ (R00936, EC 1.5.1.3). Catalysed by dihydrofolate reductase: DHFR2 (129471702), DHFR (129492852). Alternatively: Tetrahydrofolate + NADP+ <=> Dihydrofolate + NADPH + H+ (R00939, EC 1.5.1.3). Catalysed by dihydrofolate reductase: DHFR2, DHFR.

## Further reactions
  7,8-Dihydroneopterin 3'-triphosphate => 6-Carboxy-5,6,7,8-tetrahydropterin. 7,8-Dihydroneopterin 3'-triphosphate + H2O <=> 6-Carboxy-5,6,7,8-tetrahydropterin + Acetaldehyde + Triphosphate (R09959, EC 4.1.2.50). Catalysed by 6-pyruvoyltetrahydropterin/6-carboxytetrahydropterin synthase: PTS.
  Dihydrofolate <=> Folate. Dihydrofolate + NAD+ <=> Folate + NADH + H+ (R02235, EC 1.5.1.3). Catalysed by dihydrofolate reductase: DHFR2, DHFR.
  Folate => Tetrahydrofolate. Tetrahydrofolate + 2 NAD+ <=> Folate + 2 NADH + 2 H+ (R00937, EC 1.5.1.3). Catalysed by dihydrofolate reductase: DHFR2, DHFR.
  Tetrahydrofolate <=> THF-L-glutamate. ATP + Tetrahydrofolate + L-Glutamate <=> ADP + Orthophosphate + THF-L-glutamate (R00942, EC 6.3.2.17). Catalysed by folylpolyglutamate synthase: FPGS.
  Folate => Tetrahydrofolate. Tetrahydrofolate + 2 NADP+ <=> Folate + 2 NADPH + 2 H+ (R00940, EC 1.5.1.3). Catalysed by dihydrofolate reductase: DHFR2, DHFR.
  Dihydrofolate <=> Folate. Dihydrofolate + NADP+ <=> Folate + NADPH + H+ (R02236, EC 1.5.1.3). Catalysed by dihydrofolate reductase: DHFR2, DHFR.
  6-Pyruvoyltetrahydropterin => 6-Lactoyl-5,6,7,8-tetrahydropterin. 6-Lactoyl-5,6,7,8-tetrahydropterin + NADP+ <=> 6-Pyruvoyltetrahydropterin + NADPH + H+ (R04285, EC 1.1.1.184, 1.1.1.21). Catalysed by aldehyde reductase: 129484039, AKR1B1 (129485027), AKR1B10 (129485028), 129489195; carbonyl reductase 1: CBR1 (129482972).
  6-Lactoyl-5,6,7,8-tetrahydropterin => Tetrahydrobiopterin. Tetrahydrobiopterin + NADP+ <=> 6-Lactoyl-5,6,7,8-tetrahydropterin + NADPH + H+ (R01813, EC 1.1.1.153). Catalysed by sepiapterin reductase: SPR.
  Tetrahydrobiopterin => 4a-Hydroxytetrahydrobiopterin. L-Phenylalanine + Tetrahydrobiopterin + Oxygen <=> L-Tyrosine + 4a-Hydroxytetrahydrobiopterin (R07211, EC 1.14.16.1). Catalysed by phenylalanine-4-hydroxylase: PAH (129460063).
  4a-Hydroxytetrahydrobiopterin => Dihydrobiopterin. 4a-Hydroxytetrahydrobiopterin <=> Dihydrobiopterin + H2O (R04734, EC 4.2.1.96). Catalysed by 4a-hydroxytetrahydrobiopterin dehydratase: PCBD2 (129457656), PCBD1 (129480618).
  Dihydrobiopterin <=> Tetrahydrobiopterin. Dihydrobiopterin + NADH + H+ <=> Tetrahydrobiopterin + NAD+ (R01793, EC 1.5.1.34). Catalysed by dihydropteridine reductase: QDPR (129464903).
  Tetrahydrobiopterin => 4a-Hydroxytetrahydrobiopterin. L-Tyrosine + Tetrahydrobiopterin + Oxygen <=> 3,4-Dihydroxy-L-phenylalanine + 4a-Hydroxytetrahydrobiopterin (R07212, EC 1.14.16.2). Catalysed by tyrosine 3-monooxygenase: TH (129490748).
  Tetrahydrobiopterin => 4a-Hydroxytetrahydrobiopterin. L-Tryptophan + Tetrahydrobiopterin + Oxygen <=> 5-Hydroxy-L-tryptophan + 4a-Hydroxytetrahydrobiopterin (R07213, EC 1.14.16.4). Catalysed by tryptophan 5-monooxygenase: TPH2 (129459252), TPH1 (129484345).
  Dihydrobiopterin <=> Tetrahydrobiopterin. Dihydrobiopterin + NADPH + H+ <=> Tetrahydrobiopterin + NADP+ (R01794, EC 1.5.1.34). Catalysed by dihydropteridine reductase: QDPR.
  7,8-Dihydrobiopterin => Tetrahydrobiopterin. Tetrahydrobiopterin + NADP+ <=> 7,8-Dihydrobiopterin + NADPH + H+ (R11765, EC 1.5.1.3). Catalysed by dihydrofolate reductase: DHFR2, DHFR.
  Sepiapterin => 7,8-Dihydrobiopterin. 7,8-Dihydrobiopterin + NADP+ <=> Sepiapterin + NADPH + H+ (R02975, EC 1.1.1.153, 1.1.1.184). Catalysed by sepiapterin reductase: SPR; carbonyl reductase 1: CBR1.
  6-Pyruvoyltetrahydropterin => 6-(1'-Hydroxy-2'-oxopropyl)-tetrahydropterin. 6-(1'-Hydroxy-2'-oxopropyl)-tetrahydropterin + NADP+ <=> 6-Pyruvoyltetrahydropterin + NADPH + H+ (R11763, EC 1.1.1.153, 1.1.1.213). Catalysed by sepiapterin reductase: SPR; aldo-keto reductase family 1 member C3: 129491831, 129491837, 129491838.
  6-(1'-Hydroxy-2'-oxopropyl)-tetrahydropterin => Tetrahydrobiopterin. Tetrahydrobiopterin + NADP+ <=> 6-(1'-Hydroxy-2'-oxopropyl)-tetrahydropterin + NADPH + H+ (R11764, EC 1.1.1.21). Catalysed by aldehyde reductase: 129484039, AKR1B1, AKR1B10, 129489195.
  Molybdoenzyme molybdenum cofactor => Thio-molybdenum cofactor. Molybdoenzyme molybdenum cofactor + L-Cysteine + Reduced acceptor + H+ <=> Thio-molybdenum cofactor + L-Alanine + H2O + Acceptor (R11583, EC 2.8.1.9). Catalysed by molybdenum cofactor sulfurtransferase: MOCOS (129458147).
  THF-polyglutamate <=> THF-polyglutamate. ATP + THF-polyglutamate(n) + L-Glutamate <=> ADP + Orthophosphate + THF-polyglutamate(n+1) (R04241, EC 6.3.2.17). Catalysed by folylpolyglutamate synthase: FPGS.
  THF-polyglutamate => Tetrahydrofolate. THF-polyglutamate + (n-1) H2O <=> Tetrahydrofolate + (n-1) L-Glutamate (R04242, EC 3.4.19.9). Catalysed by gamma-glutamyl hydrolase: GGH (129486402).

Name of this pathway: Folate biosynthesis - Symphalangus syndactylus (siamang)
KEGG pathway ssyn00790
Class: Metabolism > Metabolism of cofactors and vitamins

## Modules complete in this genome
  Tetrahydrobiopterin biosynthesis, GTP => BH4 (M00842)
  Molybdenum cofactor biosynthesis, GTP => molybdenum cofactor (M00880)
